DNA replication in Brevibacterium casei

Class: Genetic information processing. Proteins placed by automatic annotation (unreviewed entries).

Member: ribonucleoside-diphosphate reductase (EC 1.17.4.1). Genes: nrdF (I6H47_15785, A0A7T4DIV2), nrdE (I6H47_15790, A0A7T4DK07)
  a 2'-deoxyribonucleoside 5'-diphosphate + [thioredoxin]-disulfide + H2O = a ribonucleoside 5'-diphosphate + [thioredoxin]-dithiol [RHEA:23252]
